Vesicle trafficking > ER export trafficking > protein cargo receptor activities > membrane protein cargo receptor (CNIH)
Olea europaea, MapMan bin assignment (PLAZA 5.0)

Identifier: 22.1.2.2
Parent bin: Vesicle trafficking > ER export trafficking > protein cargo receptor activities

Genes assigned to this bin (5):
Oeu026880.1, Oeu026881.1, Oeu033758.1, Oeu040061.1, Oeu056796.1
